Hydrogen sulfide biosynthesis in Idiomarina seosinensis

Class: Sulfur metabolism. Proteins placed by automatic annotation (unreviewed entries).

Sub-pathway: sulfite from sulfate
Step 1 of 3: sulfate adenylyltransferase (EC 2.7.7.4). Genes: cysD (CWI81_00200, A0A432ZG52), cysN (CWI81_00205, A0A432ZG67)
  sulfate + ATP + H(+) = adenosine 5'-phosphosulfate + diphosphate [RHEA:18133]
Step 2 of 3: adenylyl-sulfate kinase (EC 2.7.1.25). Genes: cysC (CWI81_00230, A0A432ZGA6)
  adenosine 5'-phosphosulfate + ATP = 3'-phosphoadenylyl sulfate + ADP + H(+) [RHEA:24152]
